Organism: Paraburkholderia bannensis. Proteins placed by automatic annotation (unreviewed entries).

Member: anhydro-N-acetylmuramic acid kinase (EC 2.7.1.170). Genes: anmK (F4827_002701, A0A7W9TWU5)
  1,6-anhydro-N-acetyl-beta-muramate + ATP + H2O = N-acetyl-D-muramate 6-phosphate + ADP + H(+) [RHEA:24952]

Pathway: 1,6-anhydro-N-acetylmuramate degradation (amino-sugar metabolism) in Paraburkholderia bannensis.
